Sec pathway in Halomicroarcula marina DT1

Genome GCF_024218775.1 (Euryarchaeota); 4 of 9 orthologous groups present.

- SecY, Preprotein translocase subunit SecY (COG0201): NJQ44_RS13335 (WP_254271840.1, 488 aa)
- Srp, Signal recognition particle GTPase Srp/Ffh (COG0541): NJQ44_RS16670 (WP_254272459.1, 468 aa)
- FtsY, Signal recognition particle GTPase FtsY (COG0552): NJQ44_RS16700 (WP_254272465.1, 417 aa)
- Oxa1, Archaeal membrane insertase Oxa1/YidC (COG1422): NJQ44_RS14930 (WP_254272151.1, 297 aa)
Not found in this genome: SecA (COG0653), SecB (COG1952), SecE (COG0690), SecG (COG1314), YidC (COG0706)
